EMBL GEMs Streptomyces viridochromogenes DSM 40736: Lysine metabolism
Organism: Streptomyces viridochromogenes DSM 40736
6 reactions and 7 genes.
The model file names no subsystems; reactions are grouped by the subsystem or pathway that their identifiers have in BiGG, VMH, KEGG or MetaCyc, so a group may be only a fragment of its pathway.

1. Lysine oxygenase, EC 1.13.12.2
   L-Lysine + O2 -> CO2 + H+ + H2O + 5-Aminopentanamide  (cytosol)
   Genes: WP_003988926.1

2. APENTAMAH, EC 3.5.1.30
   H2O + 5-Aminopentanamide -> 5-Aminopentanoate + Ammonia  (cytosol)
   Genes: WP_003988927.1

3. 5-aminopentanoate:2-oxoglutarate aminotransferase, EC 2.6.1.48
   2-Oxoglutarate + 5-Aminopentanoate <-> L-Glutamate + 5-Oxopentanoate  (cytosol)
   Genes: WP_039931817.1

4. Glutarate-semialdehyde:NAD+ oxidoreductase, EC 1.2.1.20
   H2O + NAD+ + 5-Oxopentanoate -> 2 H+ + NADH + Glutarate  (cytosol)
   Genes: WP_003988142.1 or WP_003991681.1 or WP_078506972.1

5. Glutaryl-CoA synthetase, EC 6.2.1.6
   ATP + CoA + Glutarate -> ADP + Phosphate + Glutaryl-CoA  (cytosol)

6. Glutaryl-CoA dehydrogenase (citosol), EC 1.3.99.7
   FAD + H+ + Glutaryl-CoA -> Crotonoyl-CoA + CO2 + FADH2  (cytosol)
   Genes: WP_039932139.1